Organism: Physcomitrium patens
Source: MapMan bin assignment (MapMan store resource 542)

Genes assigned to this bin (2):
- pp3c10_15380v3.1
- pp3c4_26900v3.1

MapMan bin: Redox homeostasis > glutathione-based redox regulation > glutathione S-transferase activities > class lambda glutathione S-transferase
Identifier: 10.3.3.5
Parent bin: Redox homeostasis > glutathione-based redox regulation > glutathione S-transferase activities
